Organism: Aethionema arabicum
Source: PlantRegMap
Method: promoter motif matches that lie in conserved elements or pass the FunTFBS conservation filter

Targets with a functional binding site (FunTFBS) (389):
AA102G00342, AA105G00039, AA106G00006, AA10G00016, AA10G00042, AA10G00083, AA10G00092, AA10G00151, AA10G00167, AA10G00168, AA10G00231, AA10G00232, AA10G00328, AA10G00342, AA10G00343, AA10G00381, AA10G00406, AA10G00440, AA10G00473, AA114G00009, AA118G00043, AA118G00063, AA11G00031, AA121G00007, AA123G00055,
AA123G00077, AA13G00019, AA13G00036, AA13G00068, AA13G00073, AA13G00081, AA13G00124, AA14G00018, AA14G00073, AA15G00069, AA15G00131, AA15G00139, AA15G00200, AA168G00019, AA16G00004, AA16G00081, AA172G00004, AA178G00002, AA17G00083, AA18G00056, AA18G00161, AA18G00199, AA18G00214, AA198G00018, AA198G00022,
AA19G00003, AA19G00033, AA19G00068, AA19G00116, AA19G00124, AA19G00216, AA19G00274, AA19G00367, AA19G00371, AA19G00471, AA19G00483, AA19G00489, AA1G00124, AA1G00148, AA1G00164, AA200G00002, AA21G00032, AA21G00034, AA21G00035, AA21G00098, AA21G00100, AA21G00163, AA21G00187, AA21G00190, AA21G00264,
AA21G00295, AA21G00296, AA21G00562, AA222G00002, AA224G00008, AA22G00076, AA23G00098, AA250G00005, AA252G00004, AA25G00034, AA25G00052, AA25G00055, AA25G00056, AA25G00119, AA25G00146, AA25G00147, AA25G00160, AA25G00161, AA26G00044, AA26G00059, AA26G00080, AA26G00139, AA26G00227, AA26G00449, AA26G00560,
AA26G00571, AA26G00576, AA26G00604, AA26G00769, AA273G00001, AA295G00001, AA29G00007, AA29G00042, AA29G00114, AA29G00164, AA29G00165, AA29G00315, AA2G00219, AA30G00146, AA30G00187, AA312G00001, AA31G00037, AA31G00071, AA31G00142, AA31G00165, AA31G00231, AA31G00282, AA31G00346, AA31G00429, AA31G00476,
AA31G00554, AA31G00581, AA31G00658, AA31G00792, AA31G00796, AA321G00001, AA326G00006, AA32G00022, AA32G00100, AA32G00112, AA32G00119, AA32G00187, AA32G00265, AA32G00279, AA32G00284, AA32G00358, AA32G00376, AA32G00390, AA32G00485, AA32G00526, AA32G00622, AA32G00647, AA32G00802, AA32G00916, AA32G00935,
AA32G00938, AA32G01015, AA32G01017, AA32G01120, AA32G01141, AA32G01142, AA32G01181, AA32G01182, AA33G00053, AA33G00058, AA33G00136, AA33G00137, AA33G00226, AA33G00259, AA34G00044, AA35G00005, AA35G00060, AA35G00070, AA35G00071, AA370G00002, AA37G00035, AA37G00091, AA37G00092, AA37G00105, AA38G00029,
AA38G00039, AA38G00075, AA38G00095, AA38G00096, AA39G00087, AA39G00159, AA39G00191, AA39G00193, AA39G00326, AA39G00329, AA39G00379, AA39G00550, AA39G00573, AA39G00574, AA39G00588, AA39G00617, AA39G00627, AA39G00633, AA39G00634, AA39G00657, AA39G00714, AA39G00763, AA39G00816, AA3G00017, AA3G00062,
AA3G00085, AA3G00136, AA3G00137, AA3G00229, AA3G00317, AA40G00262, AA40G00289, AA40G00292, AA40G00400, AA40G00482, AA40G00484, AA40G00486, AA40G00494, AA40G00624, AA40G00652, AA40G00660, AA43G00005, AA43G00014, AA44G00140, AA44G00274, AA44G00295, AA44G00411, AA44G00428, AA44G00473, AA44G00483,
AA44G00538, AA44G00589, AA44G00628, AA44G00632, AA44G00648, AA45G00033, AA46G00047, AA46G00113, AA46G00122, AA46G00207, AA46G00215, AA47G00031, AA49G00048, AA4G00074, AA4G00077, AA4G00078, AA4G00142, AA4G00169, AA4G00248, AA4G00280, AA51G00035, AA529G00004, AA53G00005, AA53G00216, AA53G00255,
AA53G00290, AA53G00347, AA53G00348, AA53G00349, AA53G00363, AA53G00404, AA53G00452, AA53G00463, AA53G00473, AA53G00605, AA53G00622, AA53G00662, AA53G00728, AA53G00729, AA53G00811, AA53G00865, AA53G00871, AA53G00879, AA53G01231, AA53G01235, AA53G01286, AA53G01297, AA53G01298, AA53G01390, AA53G01395,
AA54G00186, AA54G00256, AA54G00355, AA55G00047, AA56G00053, AA57G00029, AA57G00047, AA57G00048, AA57G00111, AA57G00175, AA57G00219, AA57G00243, AA57G00244, AA57G00248, AA598G00001, AA5G00041, AA5G00053, AA5G00143, AA5G00183, AA5G00192, AA5G00243, AA60G00013, AA60G00062, AA60G00119, AA60G00177,
AA60G00185, AA60G00193, AA60G00198, AA60G00208, AA60G00237, AA60G00248, AA60G00253, AA60G00254, AA60G00287, AA61G00072, AA61G00085, AA61G00086, AA61G00123, AA61G00174, AA61G00177, AA61G00186, AA61G00263, AA61G00286, AA61G00289, AA61G00398, AA61G00498, AA61G00522, AA61G00532, AA61G00533, AA61G00541,
AA61G00609, AA61G00610, AA61G00689, AA64G00018, AA65G00183, AA65G00191, AA65G00325, AA65G00351, AA67G00035, AA68G00025, AA69G00004, AA69G00027, AA6G00030, AA6G00060, AA6G00129, AA6G00160, AA6G00165, AA6G00270, AA6G00304, AA72G00003, AA73G00017, AA76G00024, AA79G00026, AA79G00028, AA81G00016,
AA81G00031, AA81G00033, AA81G00056, AA83G00008, AA85G00012, AA87G00153, AA87G00229, AA87G00257, AA87G00312, AA87G00341, AA87G00392, AA89G00003, AA89G00005, AA8G00008, AA8G00064, AA8G00088, AA8G00192, AA8G00208, AA8G00258, AA8G00259, AA8G00266, AA93G00027, AA93G00028, AA93G00096, AA93G00114,
AA93G00119, AA93G00187, AA93G00256, AA96G00010, AA96G00154, AA96G00159, AA98G00016, AA99G00009, AA9G00010, AA9G00014, AA9G00063, AA9G00146, AA9G00162, AA9G00195

Targets with a motif in a conserved element (1451):
AA100G00006, AA100G00008, AA101G00010, AA102G00003, AA102G00011, AA102G00028, AA102G00043, AA102G00046, AA102G00056, AA102G00062, AA102G00071, AA102G00119, AA102G00121, AA102G00138, AA102G00139, AA102G00178, AA102G00223, AA102G00228, AA102G00236, AA102G00243, AA102G00257, AA102G00276, AA102G00285, AA1036G00004, AA1049G00001,
AA105G00023, AA105G00036, AA105G00038, AA108G00005, AA109G00007, AA10G00017, AA10G00023, AA10G00047, AA10G00071, AA10G00098, AA10G00099, AA10G00118, AA10G00119, AA10G00132, AA10G00133, AA10G00145, AA10G00147, AA10G00155, AA10G00182, AA10G00188, AA10G00211, AA10G00253, AA10G00284, AA10G00289, AA10G00290,
AA10G00297, AA10G00313, AA10G00337, AA10G00339, AA10G00340, AA10G00353, AA10G00368, AA10G00372, AA10G00380, AA10G00402, AA10G00403, AA10G00432, AA10G00445, AA10G00464, AA10G00465, AA10G00470, AA10G00482, AA10G00483, AA10G00496, AA111G00002, AA111G00006, AA111G00011, AA112G00003, AA112G00004, AA113G00013,
AA1178G00001, AA118G00014, AA118G00054, AA118G00055, AA118G00074, AA11G00008, AA11G00021, AA11G00059, AA11G00077, AA11G00091, AA11G00098, AA123G00005, AA123G00016, AA123G00049, AA123G00053, AA123G00061, AA123G00066, AA123G00084, AA123G00098, AA123G00100, AA123G00158, AA123G00173, AA124G00013, AA124G00017, AA127G00014,
AA128G00001, AA12G00001, AA12G00011, AA12G00012, AA12G00040, AA12G00058, AA12G00061, AA12G00063, AA12G00075, AA12G00102, AA12G00173, AA12G00194, AA12G00208, AA131G00008, AA131G00012, AA131G00045, AA131G00050, AA131G00052, AA135G00012, AA136G00002, AA136G00009, AA136G00010, AA139G00001, AA13G00006, AA13G00022,
AA13G00028, AA13G00038, AA13G00039, AA13G00045, AA13G00066, AA13G00091, AA13G00135, AA140G00016, AA147G00001, AA14G00007, AA14G00010, AA14G00012, AA14G00013, AA14G00032, AA14G00033, AA14G00037, AA14G00061, AA14G00067, AA14G00077, AA14G00103, AA14G00104, AA150G00002, AA154G00012, AA155G00005, AA155G00006,
AA156G00001, AA157G00001, AA159G00006, AA15G00021, AA15G00071, AA15G00099, AA15G00135, AA15G00154, AA15G00173, AA15G00183, AA15G00268, AA15G00279, AA15G00280, AA15G00290, AA15G00293, AA15G00303, AA15G00309, AA168G00039, AA16G00024, AA16G00065, AA16G00068, AA16G00076, AA16G00084, AA16G00099, AA170G00002,
AA17G00021, AA17G00026, AA17G00052, AA17G00095, AA17G00123, AA17G00126, AA181G00002, AA182G00001, AA183G00005, AA184G00003, AA184G00004, AA187G00002, AA188G00004, AA18G00010, AA18G00034, AA18G00035, AA18G00049, AA18G00050, AA18G00058, AA18G00064, AA18G00069, AA18G00075, AA18G00155, AA18G00160, AA18G00162,
AA18G00196, AA18G00229, AA18G00230, AA190G00008, AA195G00004, AA196G00001, AA198G00003, AA198G00004, AA198G00005, AA198G00006, AA198G00024, AA198G00033, AA19G00004, AA19G00077, AA19G00079, AA19G00093, AA19G00121, AA19G00130, AA19G00174, AA19G00184, AA19G00212, AA19G00213, AA19G00235, AA19G00236, AA19G00264,
AA19G00265, AA19G00272, AA19G00273, AA19G00275, AA19G00293, AA19G00313, AA19G00317, AA19G00328, AA19G00333, AA19G00346, AA19G00420, AA19G00422, AA19G00438, AA19G00467, AA1G00015, AA1G00039, AA1G00043, AA1G00053, AA1G00067, AA1G00079, AA1G00109, AA1G00110, AA1G00111, AA1G00112, AA1G00114,
AA1G00122, AA1G00134, AA1G00136, AA1G00142, AA1G00146, AA1G00184, AA208G00004, AA209G00005, AA20G00072, AA20G00081, AA20G00103, AA20G00105, AA20G00106, AA20G00121, AA20G00122, AA20G00123, AA20G00124, AA20G00125, AA20G00127, AA20G00130, AA20G00134, AA216G00006, AA21G00024, AA21G00042, AA21G00057,
AA21G00059, AA21G00064, AA21G00111, AA21G00112, AA21G00129, AA21G00146, AA21G00147, AA21G00154, AA21G00164, AA21G00165, AA21G00168, AA21G00205, AA21G00211, AA21G00225, AA21G00239, AA21G00243, AA21G00246, AA21G00249, AA21G00253, AA21G00278, AA21G00280, AA21G00284, AA21G00287, AA21G00290, AA21G00317,
AA21G00354, AA21G00360, AA21G00369, AA21G00383, AA21G00390, AA21G00450, AA21G00459, AA21G00461, AA21G00464, AA21G00471, AA21G00475, AA21G00476, AA21G00478, AA21G00482, AA21G00483, AA21G00569, AA228G00010, AA22G00003, AA22G00052, AA22G00112, AA236G00003, AA23G00066, AA23G00082, AA23G00094, AA23G00103,
AA24G00009, AA24G00028, AA24G00040, AA255G00007, AA25G00025, AA25G00035, AA25G00040, AA25G00045, AA25G00086, AA25G00089, AA25G00108, AA25G00138, AA25G00143, AA25G00162, AA26G00007, AA26G00025, AA26G00067, AA26G00081, AA26G00090, AA26G00122, AA26G00125, AA26G00128, AA26G00150, AA26G00159, AA26G00165,
AA26G00190, AA26G00201, AA26G00213, AA26G00229, AA26G00233, AA26G00236, AA26G00258, AA26G00263, AA26G00288, AA26G00318, AA26G00337, AA26G00356, AA26G00368, AA26G00386, AA26G00394, AA26G00410, AA26G00426, AA26G00427, AA26G00429, AA26G00430, AA26G00460, AA26G00472, AA26G00479, AA26G00502, AA26G00508,
AA26G00509, AA26G00511, AA26G00517, AA26G00527, AA26G00534, AA26G00535, AA26G00566, AA26G00584, AA26G00593, AA26G00595, AA26G00596, AA26G00605, AA26G00609, AA26G00612, AA26G00614, AA26G00615, AA26G00619, AA26G00644, AA26G00647, AA26G00656, AA26G00664, AA26G00665, AA26G00666, AA26G00675, AA26G00744,
AA26G00761, AA26G00763, AA26G00771, AA26G00780, AA26G00786, AA26G00788, AA26G00789, AA26G00805, AA26G00814, AA27G00011, AA27G00012, AA27G00013, AA27G00015, AA27G00017, AA27G00028, AA27G00036, AA27G00064, AA27G00198, AA283G00004, AA285G00002, AA288G00002, AA288G00006, AA28G00001, AA296G00005, AA29G00006,
AA29G00017, AA29G00026, AA29G00035, AA29G00064, AA29G00075, AA29G00076, AA29G00086, AA29G00092, AA29G00093, AA29G00106, AA29G00139, AA29G00143, AA29G00159, AA29G00160, AA29G00170, AA29G00183, AA29G00195, AA29G00204, AA29G00210, AA29G00214, AA29G00216, AA29G00220, AA29G00236, AA29G00245, AA29G00254,
AA29G00258, AA29G00281, AA29G00313, AA29G00319, AA2G00027, AA2G00066, AA2G00073, AA2G00074, AA2G00095, AA2G00150, AA2G00185, AA2G00187, AA2G00188, AA2G00210, AA2G00215, AA2G00218, AA303G00008, AA309G00004, AA30G00004, AA30G00016, AA30G00057, AA30G00072, AA30G00096, AA30G00115, AA30G00123,
AA30G00127, AA30G00128, AA30G00129, AA30G00140, AA30G00165, AA30G00175, AA30G00179, AA30G00182, AA30G00192, AA30G00212, AA30G00219, AA30G00224, AA30G00231, AA30G00264, AA30G00269, AA30G00273, AA30G00275, AA30G00278, AA30G00285, AA30G00291, AA30G00299, AA30G00309, AA30G00310, AA30G00319, AA30G00330,
AA30G00338, AA30G00365, AA312G00005, AA314G00003, AA3165G00003, AA318G00007, AA31G00002, AA31G00020, AA31G00034, AA31G00041, AA31G00048, AA31G00072, AA31G00074, AA31G00089, AA31G00094, AA31G00095, AA31G00097, AA31G00098, AA31G00101, AA31G00106, AA31G00107, AA31G00125, AA31G00130, AA31G00163, AA31G00164,
AA31G00167, AA31G00179, AA31G00183, AA31G00198, AA31G00201, AA31G00202, AA31G00208, AA31G00215, AA31G00233, AA31G00236, AA31G00274, AA31G00287, AA31G00298, AA31G00302, AA31G00308, AA31G00309, AA31G00322, AA31G00341, AA31G00351, AA31G00353, AA31G00354, AA31G00368, AA31G00371, AA31G00379, AA31G00389,
AA31G00392, AA31G00403, AA31G00407, AA31G00421, AA31G00425, AA31G00431, AA31G00436, AA31G00437, AA31G00456, AA31G00462, AA31G00463, AA31G00474, AA31G00506, AA31G00510, AA31G00511, AA31G00551, AA31G00579, AA31G00608, AA31G00615, AA31G00627, AA31G00635, AA31G00638, AA31G00645, AA31G00674, AA31G00707,
AA31G00713, AA31G00730, AA31G00739, AA31G00740, AA31G00755, AA31G00756, AA31G00770, AA31G00781, AA31G00794, AA31G00801, AA31G00816, AA31G00831, AA31G00846, AA31G00853, AA31G00860, AA31G00883, AA31G00885, AA321G00003, AA32G00002, AA32G00029, AA32G00076, AA32G00099, AA32G00101, AA32G00113, AA32G00129,
AA32G00180, AA32G00214, AA32G00215, AA32G00217, AA32G00218, AA32G00229, AA32G00236, AA32G00238, AA32G00239, AA32G00240, AA32G00256, AA32G00257, AA32G00262, AA32G00288, AA32G00295, AA32G00305, AA32G00316, AA32G00341, AA32G00345, AA32G00373, AA32G00405, AA32G00408, AA32G00444, AA32G00471, AA32G00479,
AA32G00496, AA32G00499, AA32G00519, AA32G00530, AA32G00537, AA32G00553, AA32G00570, AA32G00574, AA32G00587, AA32G00597, AA32G00605, AA32G00635, AA32G00649, AA32G00668, AA32G00676, AA32G00718, AA32G00723, AA32G00730, AA32G00733, AA32G00740, AA32G00750, AA32G00801, AA32G00814, AA32G00815, AA32G00816,
AA32G00817, AA32G00818, AA32G00819, AA32G00833, AA32G00834, AA32G00835, AA32G00836, AA32G00907, AA32G00929, AA32G00933, AA32G00936, AA32G00942, AA32G00959, AA32G00965, AA32G00975, AA32G00989, AA32G00991, AA32G01003, AA32G01004, AA32G01023, AA32G01025, AA32G01030, AA32G01039, AA32G01056, AA32G01077,
AA32G01121, AA32G01122, AA32G01123, AA32G01128, AA32G01149, AA32G01160, AA32G01166, AA32G01173, AA32G01180, AA32G01185, AA32G01188, AA32G01195, AA32G01200, AA33G00009, AA33G00015, AA33G00016, AA33G00032, AA33G00034, AA33G00038, AA33G00073, AA33G00081, AA33G00086, AA33G00104, AA33G00115, AA33G00128,
AA33G00129, AA33G00131, AA33G00142, AA33G00185, AA33G00218, AA33G00225, AA33G00244, AA33G00267, AA33G00278, AA33G00280, AA33G00311, AA33G00315, AA33G00324, AA33G00327, AA33G00328, AA33G00350, AA34G00038, AA34G00049, AA35G00013, AA35G00015, AA35G00048, AA35G00049, AA35G00057, AA35G00076, AA36G00008,
AA36G00015, AA36G00029, AA36G00063, AA37G00053, AA37G00056, AA37G00057, AA37G00058, AA37G00059, AA37G00098, AA37G00152, AA37G00157, AA37G00191, AA37G00192, AA380G00001, AA385G00002, AA38G00007, AA38G00012, AA38G00037, AA38G00048, AA38G00054, AA38G00059, AA38G00068, AA38G00092, AA399G00002, AA39G00024,
AA39G00049, AA39G00070, AA39G00072, AA39G00098, AA39G00102, AA39G00124, AA39G00147, AA39G00155, AA39G00161, AA39G00162, AA39G00174, AA39G00184, AA39G00198, AA39G00199, AA39G00221, AA39G00235, AA39G00251, AA39G00266, AA39G00267, AA39G00282, AA39G00295, AA39G00325, AA39G00330, AA39G00346, AA39G00347,
AA39G00350, AA39G00382, AA39G00405, AA39G00416, AA39G00435, AA39G00441, AA39G00454, AA39G00481, AA39G00498, AA39G00503, AA39G00530, AA39G00552, AA39G00554, AA39G00603, AA39G00607, AA39G00658, AA39G00681, AA39G00695, AA39G00701, AA39G00713, AA39G00787, AA39G00792, AA39G00795, AA39G00813, AA3G00014,
AA3G00015, AA3G00027, AA3G00037, AA3G00039, AA3G00060, AA3G00076, AA3G00082, AA3G00105, AA3G00107, AA3G00184, AA3G00232, AA3G00237, AA3G00258, AA3G00259, AA3G00277, AA3G00282, AA3G00284, AA3G00285, AA3G00310, AA3G00311, AA3G00312, AA3G00313, AA40G00029, AA40G00044, AA40G00089,
AA40G00092, AA40G00126, AA40G00129, AA40G00190, AA40G00197, AA40G00205, AA40G00206, AA40G00212, AA40G00218, AA40G00251, AA40G00270, AA40G00271, AA40G00272, AA40G00273, AA40G00274, AA40G00328, AA40G00340, AA40G00341, AA40G00359, AA40G00366, AA40G00399, AA40G00414, AA40G00432, AA40G00433, AA40G00434,
AA40G00438, AA40G00475, AA40G00476, AA40G00477, AA40G00491, AA40G00502, AA40G00513, AA40G00517, AA40G00547, AA40G00586, AA40G00588, AA40G00597, AA40G00631, AA40G00638, AA40G00659, AA40G00673, AA41G00003, AA41G00005, AA41G00043, AA424G00005, AA42G00024, AA42G00030, AA430G00001, AA43G00002, AA43G00003,
AA43G00039, AA43G00080, AA43G00090, AA43G00123, AA44G00021, AA44G00025, AA44G00057, AA44G00137, AA44G00143, AA44G00149, AA44G00162, AA44G00180, AA44G00182, AA44G00188, AA44G00203, AA44G00221, AA44G00223, AA44G00232, AA44G00263, AA44G00267, AA44G00275, AA44G00307, AA44G00311, AA44G00337, AA44G00364,
AA44G00379, AA44G00380, AA44G00381, AA44G00382, AA44G00388, AA44G00389, AA44G00390, AA44G00415, AA44G00418, AA44G00427, AA44G00435, AA44G00444, AA44G00451, AA44G00477, AA44G00535, AA44G00536, AA44G00570, AA44G00578, AA44G00585, AA44G00590, AA44G00608, AA44G00617, AA44G00622, AA44G00646, AA44G00647,
AA44G00691, AA44G00701, AA44G00704, AA462G00003, AA468G00004, AA46G00016, AA46G00046, AA46G00058, AA46G00061, AA46G00107, AA46G00117, AA46G00130, AA46G00135, AA46G00145, AA46G00157, AA46G00166, AA46G00189, AA46G00216, AA474G00001, AA48G00002, AA48G00019, AA49G00010, AA4G00009, AA4G00038, AA4G00066,
AA4G00093, AA4G00097, AA4G00098, AA4G00118, AA4G00129, AA4G00136, AA4G00143, AA4G00155, AA4G00156, AA4G00158, AA4G00163, AA4G00172, AA4G00196, AA4G00197, AA4G00198, AA4G00220, AA4G00232, AA4G00245, AA4G00252, AA4G00255, AA4G00269, AA4G00271, AA4G00275, AA4G00291, AA4G00296,
AA4G00307, AA4G00309, AA4G00311, AA4G00316, AA4G00322, AA4G00325, AA4G00338, AA50G00024, AA50G00030, AA50G00062, AA52G00007, AA52G00028, AA52G00029, AA52G00050, AA52G00054, AA52G00057, AA534G00001, AA53G00007, AA53G00059, AA53G00060, AA53G00061, AA53G00062, AA53G00063, AA53G00064, AA53G00065,
AA53G00066, AA53G00067, AA53G00068, AA53G00069, AA53G00208, AA53G00215, AA53G00218, AA53G00235, AA53G00240, AA53G00261, AA53G00289, AA53G00317, AA53G00341, AA53G00360, AA53G00361, AA53G00388, AA53G00410, AA53G00417, AA53G00418, AA53G00427, AA53G00433, AA53G00434, AA53G00449, AA53G00450, AA53G00451,
AA53G00519, AA53G00560, AA53G00572, AA53G00608, AA53G00624, AA53G00625, AA53G00630, AA53G00643, AA53G00657, AA53G00658, AA53G00671, AA53G00686, AA53G00694, AA53G00695, AA53G00734, AA53G00735, AA53G00739, AA53G00744, AA53G00765, AA53G00771, AA53G00773, AA53G00775, AA53G00801, AA53G00819, AA53G00821,
AA53G00847, AA53G00855, AA53G00857, AA53G00874, AA53G00876, AA53G00877, AA53G00903, AA53G00922, AA53G00930, AA53G01030, AA53G01038, AA53G01065, AA53G01075, AA53G01076, AA53G01108, AA53G01158, AA53G01173, AA53G01175, AA53G01177, AA53G01209, AA53G01273, AA53G01277, AA53G01279, AA53G01280, AA53G01282,
AA53G01288, AA53G01303, AA53G01304, AA53G01308, AA53G01321, AA53G01323, AA53G01327, AA53G01329, AA53G01335, AA53G01336, AA53G01341, AA53G01361, AA53G01373, AA53G01378, AA53G01379, AA53G01385, AA53G01391, AA53G01397, AA53G01403, AA53G01406, AA53G01412, AA53G01423, AA54G00045, AA54G00051, AA54G00063,
AA54G00094, AA54G00106, AA54G00123, AA54G00175, AA54G00190, AA54G00195, AA54G00224, AA54G00246, AA54G00273, AA54G00274, AA54G00303, AA54G00330, AA54G00342, AA54G00353, AA54G00356, AA54G00404, AA54G00417, AA54G00419, AA54G00422, AA558G00001, AA55G00006, AA55G00009, AA55G00030, AA55G00035, AA55G00067,
AA56G00034, AA56G00038, AA56G00050, AA56G00066, AA56G00070, AA577G00001, AA57G00012, AA57G00016, AA57G00026, AA57G00037, AA57G00052, AA57G00065, AA57G00067, AA57G00129, AA57G00130, AA57G00131, AA57G00193, AA57G00195, AA57G00199, AA57G00213, AA57G00249, AA57G00250, AA57G00251, AA57G00260, AA57G00284,
AA57G00286, AA57G00323, AA57G00351, AA57G00355, AA57G00356, AA57G00396, AA57G00405, AA57G00432, AA57G00452, AA57G00468, AA586G00001, AA586G00002, AA58G00029, AA5G00039, AA5G00051, AA5G00058, AA5G00078, AA5G00079, AA5G00092, AA5G00108, AA5G00124, AA5G00156, AA5G00168, AA5G00184, AA5G00196,
AA5G00238, AA5G00239, AA5G00240, AA5G00251, AA5G00289, AA60G00022, AA60G00025, AA60G00026, AA60G00043, AA60G00050, AA60G00051, AA60G00060, AA60G00064, AA60G00082, AA60G00098, AA60G00117, AA60G00148, AA60G00165, AA60G00174, AA60G00175, AA60G00196, AA60G00239, AA60G00260, AA60G00288, AA60G00291,
AA61G00001, AA61G00042, AA61G00066, AA61G00067, AA61G00071, AA61G00078, AA61G00089, AA61G00135, AA61G00151, AA61G00153, AA61G00154, AA61G00155, AA61G00164, AA61G00171, AA61G00176, AA61G00187, AA61G00227, AA61G00229, AA61G00248, AA61G00283, AA61G00307, AA61G00344, AA61G00351, AA61G00352, AA61G00374,
AA61G00377, AA61G00379, AA61G00429, AA61G00456, AA61G00490, AA61G00500, AA61G00534, AA61G00554, AA61G00564, AA61G00592, AA61G00595, AA61G00599, AA61G00602, AA61G00603, AA61G00635, AA61G00668, AA61G00682, AA61G00683, AA62G00015, AA62G00018, AA62G00022, AA62G00025, AA62G00026, AA62G00027, AA62G00028,
AA62G00029, AA62G00030, AA62G00031, AA62G00032, AA62G00033, AA62G00034, AA62G00035, AA62G00036, AA63G00003, AA63G00029, AA63G00049, AA641G00001, AA64G00019, AA64G00020, AA65G00019, AA65G00025, AA65G00028, AA65G00051, AA65G00083, AA65G00093, AA65G00095, AA65G00100, AA65G00127, AA65G00137, AA65G00142,
AA65G00146, AA65G00152, AA65G00153, AA65G00204, AA65G00242, AA65G00257, AA65G00260, AA65G00277, AA65G00282, AA65G00288, AA65G00292, AA65G00295, AA65G00296, AA65G00300, AA65G00313, AA65G00338, AA65G00371, AA679G00001, AA67G00004, AA67G00007, AA67G00026, AA68G00048, AA693G00002, AA69G00018, AA6G00004,
AA6G00048, AA6G00050, AA6G00059, AA6G00154, AA6G00155, AA6G00159, AA6G00172, AA6G00247, AA6G00249, AA6G00253, AA6G00255, AA6G00256, AA6G00269, AA6G00308, AA6G00320, AA6G00348, AA70G00004, AA70G00027, AA70G00030, AA71G00015, AA72G00014, AA74G00002, AA74G00006, AA74G00007, AA74G00013,
AA74G00031, AA75G00048, AA76G00004, AA76G00005, AA77G00037, AA78G00006, AA78G00028, AA78G00037, AA79G00043, AA79G00044, AA79G00049, AA7G00005, AA7G00006, AA7G00014, AA7G00031, AA7G00039, AA7G00061, AA7G00065, AA7G00067, AA7G00079, AA7G00089, AA7G00090, AA7G00102, AA7G00113, AA7G00115,
AA7G00120, AA7G00122, AA7G00138, AA7G00144, AA7G00149, AA814G00001, AA81G00018, AA81G00021, AA81G00060, AA81G00064, AA85G00018, AA87G00006, AA87G00033, AA87G00043, AA87G00051, AA87G00058, AA87G00091, AA87G00095, AA87G00150, AA87G00187, AA87G00207, AA87G00226, AA87G00258, AA87G00261, AA87G00294,
AA87G00374, AA89G00004, AA89G00007, AA89G00032, AA89G00034, AA89G00037, AA89G00059, AA8G00026, AA8G00038, AA8G00052, AA8G00066, AA8G00067, AA8G00069, AA8G00086, AA8G00090, AA8G00115, AA8G00145, AA8G00177, AA8G00241, AA8G00257, AA8G00280, AA8G00289, AA8G00310, AA8G00316, AA8G00317,
AA90G00033, AA91G00011, AA93G00020, AA93G00057, AA93G00075, AA93G00097, AA93G00099, AA93G00122, AA93G00133, AA93G00141, AA93G00145, AA93G00158, AA93G00165, AA93G00168, AA93G00174, AA93G00175, AA93G00235, AA93G00252, AA946G00002, AA94G00008, AA95G00005, AA96G00021, AA96G00022, AA96G00031, AA96G00032,
AA96G00059, AA96G00065, AA96G00068, AA96G00090, AA96G00113, AA96G00120, AA96G00130, AA974G00001, AA97G00025, AA98G00014, AA9G00031, AA9G00061, AA9G00064, AA9G00085, AA9G00095, AA9G00102, AA9G00106, AA9G00128, AA9G00129, AA9G00161, AA9G00163, AA9G00166, AA9G00188, AA9G00194, AA9G00196,
AA9G00197

Regulon: AA228G00003 targets
